Organism: Cardamine hirsuta
Source: MapMan bin assignment (PLAZA 5.0)

Protein (23):
CARHR076430, CARHR082620, CARHR089850, CARHR109700, CARHR110990, CARHR124210, CARHR132300, CARHR134030, CARHR138580, CARHR158290, CARHR165040, CARHR169960, CARHR189030, CARHR197380, CARHR212620, CARHR219520, CARHR234750, CARHR236330, CARHR237870, CARHR265580, CARHR266700, CARHR268110, CARHR271000

MapMan bin: Vesicle trafficking > post-Golgi trafficking > vesicle tethering > RAB-GTPase activation
Identifier: 22.3.4.2
Parent bin: Vesicle trafficking > post-Golgi trafficking > vesicle tethering
Child terms with annotated genes: Vesicle trafficking > post-Golgi trafficking > vesicle tethering > RAB-GTPase activation > RAB-GTPase-activating protein (RAB-GAP) (23)
